FMN biosynthesis in Jhaorihella thermophila

Class: Cofactor biosynthesis. Proteins placed by automatic annotation (unreviewed entries).

Sub-pathway: FMN from riboflavin (ATP route)
Step 1 of 1: riboflavin kinase (EC 2.7.1.26); FAD synthase (EC 2.7.7.2). Genes: SAMN05421751_10763 (A0A1H5W1C2)
  riboflavin + ATP = FMN + ADP + H(+) [RHEA:14357]
  FMN + ATP + H(+) = FAD + diphosphate [RHEA:17237]
